Organism: Mycolicibacterium anyangense. Proteins placed by automatic annotation (unreviewed entries).

Other members. Genes: efp (MANY_09850, A0A6N4W544)

Pathway: polypeptide chain elongation (protein biosynthesis) in Mycolicibacterium anyangense.
